A KEGG organism pathway
Organism: Staphylococcus arlettae (Prokaryotes > Bacteria > Bacilli > Staphylococcus)
Derived from the reference map by orthology, which does not show that the pathway is active here.

## Reactions
- L-Tyrosine <=> 3-(4-Hydroxyphenyl)pyruvate. L-Tyrosine + 2-Oxoglutarate <=> 3-(4-Hydroxyphenyl)pyruvate + L-Glutamate (R00734, EC 2.6.1.9). Catalysed by histidinol-phosphate aminotransferase: SAP2_05280, hisC (SAP2_20500).
- Prephenate => 3-(4-Hydroxyphenyl)pyruvate. Prephenate + NAD+ <=> 3-(4-Hydroxyphenyl)pyruvate + CO2 + NADH + H+ (R01728, EC 1.3.1.12). Catalysed by prephenate dehydrogenase: tyrA (SAP2_14650).

Name of this pathway: Novobiocin biosynthesis - Staphylococcus arlettae
KEGG pathway sarl00401
Class: Metabolism > Biosynthesis of other secondary metabolites
